Fatty acid elongation in Chlorella ohadii
Subsystem of Chlorella Ohadii GEM (fayazsoleymani/c_ohadii_GEM), a genome-scale metabolic model of Chlorella ohadii. It holds 59 reactions and 14 genes.
The model file names no subsystems; reactions are grouped by the subsystem or pathway that their identifiers have in BiGG, VMH, KEGG or MetaCyc, so a group may be only a fragment of its pathway.

1. 2.3.1.155-RXN
   3-oxopalmitoyl-CoA [cytoplasm] + CoA [cytoplasm] => pmet_2.3.1.155-RXN [0]
   Genes: KAI7843662.1 or KAI7840879.1 or KAI7842236.1 or KAI7840880.1 or KAI7843663.1

2. very-long-chain-(3R)-3-hydroxyacyl-CoA:NADP+ oxidoreductase
   Very-long-chain (3R)-3-hydroxyacyl-CoA + NADP+ => Very-long-chain 3-oxoacyl-CoA + H+ + NADPH  (endoplasmicReticulum)
   Genes: KAI7845568.1 or KAI7841591.1 or KAI7844061.1 or KAI7845572.1 or KAI7845748.1 or KAI7845749.1

3. very-long-chain acyl-CoA:NADP+ oxidoreductase
   Very-long-chain acyl-CoA + NADP+ => Very-long-chain trans-2,3-dehydroacyl-CoA + H+ + NADPH  (endoplasmicReticulum)
   Genes: KAI7842525.1

4. phosphoribosylaminoimidazole carboxylase, EC 4.1.1.21
   5-amino-1-(5-phospho-beta-D-ribosyl)imidazole + CO2 => 2 H+ + 5-amino-1-(5-phospho-D-ribosyl)imidazole-4-carboxylate  (extracellular)
   Genes: KAI7840235.1

5. inosine monophosphate cyclohydrolase;IMP cyclohydrolase, EC 3.5.4.10
   5-formamido-1-(5-phospho-D-ribosyl)-imidazole-4-carboxamide => H2O + IMP  (mitochondrion)
   Genes: KAI7839570.1

6. trans-Hexadec-2-enoyl-CoA reductase
   7.32916e-06 prot_KAI7836141.1 + pmet_R01278 =>  (0)

7. trans-Hexadec-2-enoyl-CoA reductase
   1.88767e-06 prot_KAI7836759.1 + pmet_R01278 =>  (0)

8. trans-Hexadec-2-enoyl-CoA reductase
   2.67127e-06 prot_KAI7836957.1 + pmet_R01278 =>  (0)

9. trans-Hexadec-2-enoyl-CoA reductase
   6.78969e-06 prot_KAI7843303.1 + pmet_R01278 =>  (0)

10. trans-Hexadec-2-enoyl-CoA reductase
   6.90554e-06 prot_KAI7836141.1 [0] + pmet_R01278 [boundary] =>

11. trans-Hexadec-2-enoyl-CoA reductase
   1.88767e-06 prot_KAI7836759.1 [0] + pmet_R01278 [boundary] =>

12. trans-Hexadec-2-enoyl-CoA reductase
   2.51687e-06 prot_KAI7836957.1 [0] + pmet_R01278 [boundary] =>

13. trans-Hexadec-2-enoyl-CoA reductase
   6.78969e-06 prot_KAI7843303.1 [0] + pmet_R01278 [boundary] =>

14. trans-Oct-2-enoyl-CoA reductase
   7.32916e-06 prot_KAI7836141.1 + pmet_R03776 =>  (0)

15. trans-Oct-2-enoyl-CoA reductase
   1.88767e-06 prot_KAI7836759.1 + pmet_R03776 =>  (0)

16. trans-Oct-2-enoyl-CoA reductase
   2.59292e-06 prot_KAI7836957.1 + pmet_R03776 =>  (0)

17. trans-Oct-2-enoyl-CoA reductase
   6.02748e-06 prot_KAI7843303.1 + pmet_R03776 =>  (0)

18. trans-Oct-2-enoyl-CoA reductase
   6.90554e-06 prot_KAI7836141.1 [0] + pmet_R03776 [boundary] =>

19. trans-Oct-2-enoyl-CoA reductase
   1.8323e-06 prot_KAI7836759.1 [0] + pmet_R03776 [boundary] =>

20. trans-Oct-2-enoyl-CoA reductase
   2.51687e-06 prot_KAI7836957.1 [0] + pmet_R03776 [boundary] =>

21. trans-Oct-2-enoyl-CoA reductase
   6.99485e-06 prot_KAI7843303.1 [0] + pmet_R03776 [boundary] =>

22. trans-Dodec-2-enoyl-CoA reductase
   7.32916e-06 prot_KAI7836141.1 + pmet_R03856 =>  (0)

23. trans-Dodec-2-enoyl-CoA reductase
   1.88767e-06 prot_KAI7836759.1 + pmet_R03856 =>  (0)

24. trans-Dodec-2-enoyl-CoA reductase
   2.59292e-06 prot_KAI7836957.1 + pmet_R03856 =>  (0)

25. trans-Dodec-2-enoyl-CoA reductase
   6.20961e-06 prot_KAI7843303.1 + pmet_R03856 =>  (0)

26. trans-Dodec-2-enoyl-CoA reductase
   6.90554e-06 prot_KAI7836141.1 [0] + pmet_R03856 [boundary] =>

27. trans-Dodec-2-enoyl-CoA reductase
   1.9447e-06 prot_KAI7836759.1 [0] + pmet_R03856 [boundary] =>

28. trans-Dodec-2-enoyl-CoA reductase
   2.67127e-06 prot_KAI7836957.1 [0] + pmet_R03856 [boundary] =>

29. trans-Dodec-2-enoyl-CoA reductase
   7.20621e-06 prot_KAI7843303.1 [0] + pmet_R03856 [boundary] =>

30. trans-Tetradec-2-enoyl-CoA reductase
   7.32916e-06 prot_KAI7836141.1 + pmet_R03989 =>  (0)

31. trans-Tetradec-2-enoyl-CoA reductase
   1.8323e-06 prot_KAI7836759.1 + pmet_R03989 =>  (0)

32. trans-Tetradec-2-enoyl-CoA reductase
   2.51687e-06 prot_KAI7836957.1 + pmet_R03989 =>  (0)

33. trans-Tetradec-2-enoyl-CoA reductase
   6.20961e-06 prot_KAI7843303.1 + pmet_R03989 =>  (0)

34. trans-Tetradec-2-enoyl-CoA reductase
   6.90554e-06 prot_KAI7836141.1 [0] + pmet_R03989 [boundary] =>

35. trans-Tetradec-2-enoyl-CoA reductase
   1.9447e-06 prot_KAI7836759.1 [0] + pmet_R03989 [boundary] =>

36. trans-Tetradec-2-enoyl-CoA reductase
   2.67127e-06 prot_KAI7836957.1 [0] + pmet_R03989 [boundary] =>

37. trans-Tetradec-2-enoyl-CoA reductase
   7.20621e-06 prot_KAI7843303.1 [0] + pmet_R03989 [boundary] =>

38. (S)-3-Hydroxydodecanoyl-CoA hydro-lyase
   2.9119e-05 prot_KAI7835999.1 + pmet_R04170 =>  (0)

39. (S)-3-Hydroxydodecanoyl-CoA hydro-lyase
   2.39381e-05 prot_KAI7838571.1 + pmet_R04170 =>  (0)

40. (S)-3-Hydroxydodecanoyl-CoA hydro-lyase
   4.03934e-06 prot_KAI7838795.1 + pmet_R04170 =>  (0)

41. (S)-3-Hydroxydodecanoyl-CoA hydro-lyase
   5.28135e-05 prot_KAI7835999.1 [0] + pmet_R04170 [boundary] =>

42. (S)-3-Hydroxydodecanoyl-CoA hydro-lyase
   3.03751e-05 prot_KAI7838571.1 [0] + pmet_R04170 [boundary] =>

43. (S)-3-Hydroxydodecanoyl-CoA hydro-lyase
   4.95277e-06 prot_KAI7838795.1 [0] + pmet_R04170 [boundary] =>

44. trans-Dec-2-enoyl-CoA reductase
   7.32916e-06 prot_KAI7836141.1 + pmet_R04753 =>  (0)

45. trans-Dec-2-enoyl-CoA reductase
   1.8323e-06 prot_KAI7836759.1 + pmet_R04753 =>  (0)

46. trans-Dec-2-enoyl-CoA reductase
   2.51687e-06 prot_KAI7836957.1 + pmet_R04753 =>  (0)

47. trans-Dec-2-enoyl-CoA reductase
   6.20961e-06 prot_KAI7843303.1 + pmet_R04753 =>  (0)

48. trans-Dec-2-enoyl-CoA reductase
   7.32916e-06 prot_KAI7836141.1 [0] + pmet_R04753 [boundary] =>

49. trans-Dec-2-enoyl-CoA reductase
   2.064e-06 prot_KAI7836759.1 [0] + pmet_R04753 [boundary] =>

50. trans-Dec-2-enoyl-CoA reductase
   2.75198e-06 prot_KAI7836957.1 [0] + pmet_R04753 [boundary] =>

51. trans-Dec-2-enoyl-CoA reductase
   7.20621e-06 prot_KAI7843303.1 [0] + pmet_R04753 [boundary] =>

52. trans-Hex-2-enoyl-CoA reductase
   6.90554e-06 prot_KAI7836141.1 + pmet_R06985 =>  (0)

53. trans-Hex-2-enoyl-CoA reductase
   1.72639e-06 prot_KAI7836759.1 + pmet_R06985 =>  (0)

54. trans-Hex-2-enoyl-CoA reductase
   2.51687e-06 prot_KAI7836957.1 + pmet_R06985 =>  (0)

55. trans-Hex-2-enoyl-CoA reductase
   6.78969e-06 prot_KAI7843303.1 + pmet_R06985 =>  (0)

56. trans-Hex-2-enoyl-CoA reductase
   7.32916e-06 prot_KAI7836141.1 [0] + pmet_R06985 [boundary] =>

57. trans-Hex-2-enoyl-CoA reductase
   1.88767e-06 prot_KAI7836759.1 [0] + pmet_R06985 [boundary] =>

58. trans-Hex-2-enoyl-CoA reductase
   2.59292e-06 prot_KAI7836957.1 [0] + pmet_R06985 [boundary] =>

59. trans-Hex-2-enoyl-CoA reductase
   5.8507e-06 prot_KAI7843303.1 [0] + pmet_R06985 [boundary] =>

Genes: KAI7843662.1, KAI7840879.1, KAI7842236.1, KAI7840880.1, KAI7843663.1, KAI7845568.1, KAI7841591.1, KAI7844061.1, KAI7845572.1, KAI7845748.1, KAI7845749.1, KAI7842525.1, KAI7840235.1, KAI7839570.1